AGORA2 Brochothrix thermosphacta DSM 20171: CoA synthesis
Organism: Brochothrix thermosphacta DSM 20171
11 reactions and 9 genes.

1. acyl-carrier protein synthase (ACPS1), EC 2.7.8.7
   apoprotein + CoA → acyl carrier protein + H+ + adenosine 3,5-bismonophosphate(4-)  (cytosol)
   Genes: g.240107.CDS.316 or (g.240107.CDS.820 or g.240107.CDS.702)

2. Pantothenate Kinase (PNTK), EC 2.7.1.33
   ATP + (R)-Pantothenate → D-4-Phosphopantothenate + ADP + H+  (cytosol)
   Genes: g.240107.CDS.42 or g.240107.CDS.42

3. Phosphopantothenate-Cysteine Ligase (PPNCL3), EC 6.3.2.-, 6.3.2.5
   D-4-Phosphopantothenate + ATP + L-cysteine → N-((R)-4-Phosphopantothenoyl)-L-cysteine + AMP + H+ + Diphosphate  (cytosol)
   Genes: g.240107.CDS.592

4. Phosphopantothenoylcysteine Decarboxylase (PPCDC), EC 4.1.1.36
   N-((R)-4-Phosphopantothenoyl)-L-cysteine + H+ → CO2 + Pantetheine 4-phosphate  (cytosol)
   Genes: g.240107.CDS.592 and g.240107.CDS.592

5. Phosphopantetheine Adenylyltransferase (Ec 2.7.7.3) (PTPAT)
   ATP + H+ + Pantetheine 4-phosphate → Dephospho-CoA + Diphosphate  (cytosol)
   Genes: g.240107.CDS.703

6. Dephospho Coenzyme A Kinase (DPCOAK), EC 2.7.1.24
   ATP + Dephospho-CoA → ADP + CoA + H+  (cytosol)
   Genes: g.240107.CDS.69

7. ATP:Pantothenate 4-Phosphotransferase (r0578), EC 2.7.1.33
   ATP + pantetheine ⇌ ADP + H+ + Pantetheine 4-phosphate  (cytosol)
   Genes: g.240107.CDS.42

8. (R)-4-Phosphopantothenate:L-Cysteine Ligase Ec:6.3.2.5 (r0671)
   D-4-Phosphopantothenate + CTP + L-cysteine → N-((R)-4-Phosphopantothenoyl)-L-cysteine + CMP + H+ + Diphosphate  (cytosol)
   Genes: g.240107.CDS.592

9. 2 dehydropantoate formaldehyde lyase 3 methyl 2 oxobutanoate forming (2DHPL)
   2-Dehydropantoate ⇌ 3-methyl-2-oxobutanoate + formaldehyde  (cytosol)
   Genes: g.240107.CDS.59

10. 3-methyl-2-oxobutanoate hydroxymethyltransferase (MOHMT), EC 2.1.2.11
   3-methyl-2-oxobutanoate + H2O + 5,10-Methylenetetrahydrofolate → 2-Dehydropantoate + 5,6,7,8-Tetrahydrofolate  (cytosol)
   Genes: g.240107.CDS.59

11. 2 dehydropantoate 2 reductase (DPRr), EC 1.1.1.169
   2-Dehydropantoate + H+ + NADPH ⇌ NADP+ + (R)-Pantoate  (cytosol)
   Genes: g.240107.CDS.399

Genes: g.240107.CDS.59, g.240107.CDS.316, g.240107.CDS.820, g.240107.CDS.702, g.240107.CDS.69, g.240107.CDS.399, g.240107.CDS.42, g.240107.CDS.592, g.240107.CDS.703